One subsystem of EMBL GEMs Ochrovirga pacifica S85, a genome-scale metabolic model of Ochrovirga pacifica S85: 7 reactions and 4 genes.
The model file names no subsystems; reactions are grouped by the subsystem or pathway that their identifiers have in BiGG, VMH, KEGG or MetaCyc, so a group may be only a fragment of its pathway.

1. Agmatine deaminase, EC 3.5.3.12
   Agmatine + H2O → H+ + Ammonium + N-Carbamoylputrescine  (cytosol)

2. N-carbamoylputrescine amidohydrolase
   2 H+ + 2 H2O + N-Carbamoylputrescine → Bicarbonate + Ammonium + Putrescine  (cytosol)
   Genes: WP_010136742.1

3. GLYCL 2, EC 2.1.2.10
   CO2 + 5,10-Methylenetetrahydrofolate + NADH + Ammonium → Glycine + NAD+ + 5,6,7,8-Tetrahydrofolate  (cytosol)
   Genes: WP_010136770.1

4. Carboxylic acid dissociation
   CO2 + H2O ⇌ Carbonic acid  (cytosol)
   Genes: WP_010135697.1

5. Ferredoxin-nitrate reductase, EC 1.7.7.2
   2 H+ + Nitrate + 2 Reduced ferredoxin → H2O + Nitrite + 2 Oxidized ferredoxin  (cytosol)
   Genes: WP_010136184.1

6. Nitrite Reductase (Ubiquinole-8, periplasm)
   3 Ubiquinol-8 [cytosol] + 2 H+ [periplasm] + Nitrite [periplasm] → 3 Ubiquinone-8 [cytosol] + 2 H2O [periplasm] + Ammonium [periplasm]

7. Nitrite Reductase (Menaquinole-8, periplasm)
   3 Menaquinol 8 [cytosol] + 2 H+ [periplasm] + Nitrite [periplasm] → 3 Menaquinone 8 [cytosol] + 2 H2O [periplasm] + Ammonium [periplasm]

Subsystem: Nitrogen metabolism